esterified suberin biosynthesis

Organism: Zea mays CML277
Source: MaizeGDB_E2P2_CML277 E2P2 pathway table (computationally predicted pathway/genome database)

Steps:
1. feruloyl-CoA + 16-hydroxypalmitate => coenzyme A + 16-feruloyloxypalmitate (EC 2.3.1.188; RXN-10749)
   enzyme: omega-hydroxypalmitate O-feruloyl transferase, encoded by Zm00024ab028040, Zm00024ab035360, Zm00024ab146810, Zm00024ab149210, Zm00024ab181780, Zm00024ab181790, Zm00024ab217500, Zm00024ab226870, Zm00024ab300410, Zm00024ab315730, Zm00024ab336310, Zm00024ab372030, Zm00024ab374730, Zm00024ab428140

Genes (14): Zm00024ab028040, Zm00024ab035360, Zm00024ab146810, Zm00024ab149210, Zm00024ab181780, Zm00024ab181790, Zm00024ab217500, Zm00024ab226870, Zm00024ab300410, Zm00024ab315730, Zm00024ab336310, Zm00024ab372030, Zm00024ab374730, Zm00024ab428140

Identifier: PWY-7120
Pathway class: Metabolic Clusters; Plant Cell Structures
Linked pathways: 16-hydroxypalmitate -> suberin monomers biosynthesis
Evidence in the reference record: experimental
References: PMID 19759341, 19846769, 17259262

Summary (from the reference record of this pathway):
Suberin is a polymeric plant cell wall constituent mainly found in the epidermal tissues of underground plant parts. Suberin consists of two domains, a polyaromatic and a polyaliphatic domain. The polyaromatics are predominately located within the primary cell wall, and the polyaliphatics are located between the primary cell wall and the plasmalemma. The two domains are supposed to be cross-linked. Esterification of the different aliphatic monomers to the aromatic components and glycerol may be an important means of achieving the cross-linking that is required to form a protective hydrophobic polymeric matrix [PMID 19846769].
